Organism: Petunia axillaris
Source: PlantRegMap
Method: promoter scan with the factor's binding motif, no further support

Genes with the motif in their promoter (540):
Peaxi162Scf00000g00582, Peaxi162Scf00001g00042, Peaxi162Scf00001g00044, Peaxi162Scf00001g00306, Peaxi162Scf00002g00172, Peaxi162Scf00002g00216, Peaxi162Scf00002g00374, Peaxi162Scf00002g00375, Peaxi162Scf00003g00145, Peaxi162Scf00003g00149, Peaxi162Scf00003g00367, Peaxi162Scf00003g00418, Peaxi162Scf00003g03828, Peaxi162Scf00003g03830, Peaxi162Scf00003g03911, Peaxi162Scf00003g03953, Peaxi162Scf00003g03954, Peaxi162Scf00003g04026, Peaxi162Scf00003g04034, Peaxi162Scf00003g04035, Peaxi162Scf00003g04036, Peaxi162Scf00003g04132, Peaxi162Scf00003g05133, Peaxi162Scf00003t00283, Peaxi162Scf00004g00387,
Peaxi162Scf00004g02331, Peaxi162Scf00007g01118, Peaxi162Scf00007g01411, Peaxi162Scf00007g02125, Peaxi162Scf00008t00081, Peaxi162Scf00009g00525, Peaxi162Scf00009g01815, Peaxi162Scf00010g00005, Peaxi162Scf00010g00018, Peaxi162Scf00010g00091, Peaxi162Scf00010g00351, Peaxi162Scf00011g00029, Peaxi162Scf00012g00326, Peaxi162Scf00013g00038, Peaxi162Scf00013g00103, Peaxi162Scf00013g00339, Peaxi162Scf00013g00429, Peaxi162Scf00013g00945, Peaxi162Scf00014g00062, Peaxi162Scf00014g01819, Peaxi162Scf00014g02116, Peaxi162Scf00015g00037, Peaxi162Scf00015g00721, Peaxi162Scf00016g00041, Peaxi162Scf00016g00251,
Peaxi162Scf00016g00735, Peaxi162Scf00016g01133, Peaxi162Scf00016g01936, Peaxi162Scf00017g00318, Peaxi162Scf00017t00071, Peaxi162Scf00018g00252, Peaxi162Scf00020g00138, Peaxi162Scf00020g00424, Peaxi162Scf00020g01228, Peaxi162Scf00020g01922, Peaxi162Scf00021g00139, Peaxi162Scf00021g02317, Peaxi162Scf00021g02415, Peaxi162Scf00022g00015, Peaxi162Scf00023g01214, Peaxi162Scf00026g00225, Peaxi162Scf00026g00305, Peaxi162Scf00026g02224, Peaxi162Scf00026g03212, Peaxi162Scf00027g00177, Peaxi162Scf00029g01714, Peaxi162Scf00030g00816, Peaxi162Scf00031g01614, Peaxi162Scf00032g00215, Peaxi162Scf00033g00086,
Peaxi162Scf00034g00193, Peaxi162Scf00034g02114, Peaxi162Scf00035g00032, Peaxi162Scf00037g01215, Peaxi162Scf00038g02119, Peaxi162Scf00038g02329, Peaxi162Scf00038g02535, Peaxi162Scf00039g00054, Peaxi162Scf00039g00814, Peaxi162Scf00041g00016, Peaxi162Scf00041g01016, Peaxi162Scf00042g00041, Peaxi162Scf00047g00110, Peaxi162Scf00047g01629, Peaxi162Scf00047g02233, Peaxi162Scf00051g00105, Peaxi162Scf00053g00315, Peaxi162Scf00054g00071, Peaxi162Scf00057g00214, Peaxi162Scf00058g00155, Peaxi162Scf00058g00314, Peaxi162Scf00058g02410, Peaxi162Scf00058t00201, Peaxi162Scf00059g00129, Peaxi162Scf00059t00171,
Peaxi162Scf00060g00026, Peaxi162Scf00060g00124, Peaxi162Scf00061g00019, Peaxi162Scf00061g00055, Peaxi162Scf00062g00110, Peaxi162Scf00062g01021, Peaxi162Scf00062g01917, Peaxi162Scf00063g00023, Peaxi162Scf00064g00010, Peaxi162Scf00064g01819, Peaxi162Scf00065g00117, Peaxi162Scf00065g00322, Peaxi162Scf00065g00326, Peaxi162Scf00067g01819, Peaxi162Scf00068g00085, Peaxi162Scf00069g00220, Peaxi162Scf00069g01510, Peaxi162Scf00069g01839, Peaxi162Scf00069g01932, Peaxi162Scf00074g00026, Peaxi162Scf00074g00526, Peaxi162Scf00075g00085, Peaxi162Scf00075g02122, Peaxi162Scf00076g00232, Peaxi162Scf00076g01042,
Peaxi162Scf00077g00117, Peaxi162Scf00077g00164, Peaxi162Scf00077t00161, Peaxi162Scf00077t00162, Peaxi162Scf00078g00745, Peaxi162Scf00080g01411, Peaxi162Scf00081t00201, Peaxi162Scf00082g00025, Peaxi162Scf00083g01925, Peaxi162Scf00086g00916, Peaxi162Scf00087t00221, Peaxi162Scf00088g00044, Peaxi162Scf00088g01029, Peaxi162Scf00092g00152, Peaxi162Scf00092g00617, Peaxi162Scf00092g01211, Peaxi162Scf00094g00911, Peaxi162Scf00094g01917, Peaxi162Scf00096g01717, Peaxi162Scf00096g01819, Peaxi162Scf00097g01218, Peaxi162Scf00102g00214, Peaxi162Scf00102g00833, Peaxi162Scf00102g01878, Peaxi162Scf00104g00129,
Peaxi162Scf00105g01432, Peaxi162Scf00105t00021, Peaxi162Scf00106g00620, Peaxi162Scf00108g00034, Peaxi162Scf00108g00613, Peaxi162Scf00109g00015, Peaxi162Scf00109g00019, Peaxi162Scf00109g00020, Peaxi162Scf00109g00031, Peaxi162Scf00109g00118, Peaxi162Scf00110g00004, Peaxi162Scf00110g00120, Peaxi162Scf00111g00820, Peaxi162Scf00115g00059, Peaxi162Scf00115g00122, Peaxi162Scf00116g01410, Peaxi162Scf00117g00009, Peaxi162Scf00117g01015, Peaxi162Scf00118g00214, Peaxi162Scf00119g00811, Peaxi162Scf00119g01017, Peaxi162Scf00121g02449, Peaxi162Scf00122g00087, Peaxi162Scf00126g00001, Peaxi162Scf00126g00002,
Peaxi162Scf00127g00035, Peaxi162Scf00127g00057, Peaxi162Scf00128g00924, Peaxi162Scf00128g01053, Peaxi162Scf00129g00640, Peaxi162Scf00130g00723, Peaxi162Scf00130g00930, Peaxi162Scf00130g01138, Peaxi162Scf00132g01013, Peaxi162Scf00132g01313, Peaxi162Scf00132t00001, Peaxi162Scf00133g00055, Peaxi162Scf00137g00157, Peaxi162Scf00139g01120, Peaxi162Scf00139t00111, Peaxi162Scf00141g00081, Peaxi162Scf00141g01230, Peaxi162Scf00141g10027, Peaxi162Scf00146g00111, Peaxi162Scf00146g01211, Peaxi162Scf00146g01326, Peaxi162Scf00147g01910, Peaxi162Scf00150g00019, Peaxi162Scf00152g00013, Peaxi162Scf00152g00645,
Peaxi162Scf00152g00711, Peaxi162Scf00152g01118, Peaxi162Scf00152t00152, Peaxi162Scf00154g00124, Peaxi162Scf00154g00518, Peaxi162Scf00157g00065, Peaxi162Scf00159g01021, Peaxi162Scf00160g00174, Peaxi162Scf00161g00121, Peaxi162Scf00164g00126, Peaxi162Scf00164g00138, Peaxi162Scf00164g00215, Peaxi162Scf00164g01415, Peaxi162Scf00164g01416, Peaxi162Scf00166g00047, Peaxi162Scf00168g00719, Peaxi162Scf00169g00092, Peaxi162Scf00170t00071, Peaxi162Scf00171g00045, Peaxi162Scf00173g00514, Peaxi162Scf00174g00027, Peaxi162Scf00176t00001, Peaxi162Scf00179g00127, Peaxi162Scf00180g00114, Peaxi162Scf00181g00073,
Peaxi162Scf00181t00061, Peaxi162Scf00186g00048, Peaxi162Scf00186g01612, Peaxi162Scf00188g01031, Peaxi162Scf00188g01224, Peaxi162Scf00188g01332, Peaxi162Scf00190g00036, Peaxi162Scf00190g01012, Peaxi162Scf00190g01214, Peaxi162Scf00191g01313, Peaxi162Scf00192g00613, Peaxi162Scf00192g00830, Peaxi162Scf00196g00076, Peaxi162Scf00198g00034, Peaxi162Scf00201g00342, Peaxi162Scf00201g00425, Peaxi162Scf00204g00085, Peaxi162Scf00205g01024, Peaxi162Scf00205g01132, Peaxi162Scf00205g01217, Peaxi162Scf00207g00108, Peaxi162Scf00207g00526, Peaxi162Scf00207g01365, Peaxi162Scf00207g01366, Peaxi162Scf00209g00714,
Peaxi162Scf00211g00316, Peaxi162Scf00211g01010, Peaxi162Scf00213g00119, Peaxi162Scf00213g00132, Peaxi162Scf00215g00411, Peaxi162Scf00215g01214, Peaxi162Scf00215g01215, Peaxi162Scf00217g01216, Peaxi162Scf00218g00002, Peaxi162Scf00220g00229, Peaxi162Scf00223g00811, Peaxi162Scf00228g00041, Peaxi162Scf00228g00110, Peaxi162Scf00228g00738, Peaxi162Scf00229g00108, Peaxi162Scf00231g00253, Peaxi162Scf00231g01117, Peaxi162Scf00232g00910, Peaxi162Scf00232g01125, Peaxi162Scf00234g00911, Peaxi162Scf00235g00321, Peaxi162Scf00235t00031, Peaxi162Scf00235t00041, Peaxi162Scf00236g00034, Peaxi162Scf00242g00118,
Peaxi162Scf00244g01214, Peaxi162Scf00246g00014, Peaxi162Scf00248g01414, Peaxi162Scf00249g00718, Peaxi162Scf00252g00812, Peaxi162Scf00255g01120, Peaxi162Scf00258g00225, Peaxi162Scf00260g00418, Peaxi162Scf00262g00051, Peaxi162Scf00262g01013, Peaxi162Scf00263g00035, Peaxi162Scf00263g00072, Peaxi162Scf00263g00147, Peaxi162Scf00264g00083, Peaxi162Scf00264g00610, Peaxi162Scf00265g00313, Peaxi162Scf00265g00713, Peaxi162Scf00268g00046, Peaxi162Scf00268g01128, Peaxi162Scf00269g00125, Peaxi162Scf00270g00423, Peaxi162Scf00270g00818, Peaxi162Scf00271g00039, Peaxi162Scf00276g01014, Peaxi162Scf00276t00091,
Peaxi162Scf00284g00019, Peaxi162Scf00285g00227, Peaxi162Scf00286g00443, Peaxi162Scf00290g00510, Peaxi162Scf00294g00813, Peaxi162Scf00298g00021, Peaxi162Scf00305g00515, Peaxi162Scf00305g00810, Peaxi162Scf00306t00061, Peaxi162Scf00312g00814, Peaxi162Scf00314g00337, Peaxi162Scf00314g10019, Peaxi162Scf00318g00918, Peaxi162Scf00321t00101, Peaxi162Scf00328g00717, Peaxi162Scf00329g00318, Peaxi162Scf00332g00767, Peaxi162Scf00333g00072, Peaxi162Scf00341g00515, Peaxi162Scf00345g00023, Peaxi162Scf00347g00088, Peaxi162Scf00347g01022, Peaxi162Scf00349g00002, Peaxi162Scf00351g00411, Peaxi162Scf00357g00620,
Peaxi162Scf00357g00842, Peaxi162Scf00357t00032, Peaxi162Scf00357t00061, Peaxi162Scf00357t00062, Peaxi162Scf00358g01210, Peaxi162Scf00359g00079, Peaxi162Scf00361g00711, Peaxi162Scf00362g00244, Peaxi162Scf00362g00256, Peaxi162Scf00362g00438, Peaxi162Scf00362g00836, Peaxi162Scf00362g01118, Peaxi162Scf00363g00519, Peaxi162Scf00374g00728, Peaxi162Scf00377t00021, Peaxi162Scf00378g00083, Peaxi162Scf00384g00015, Peaxi162Scf00385g00810, Peaxi162Scf00389g00621, Peaxi162Scf00390g00049, Peaxi162Scf00390g00533, Peaxi162Scf00396g00051, Peaxi162Scf00398g00058, Peaxi162Scf00402g00042, Peaxi162Scf00404g00108,
Peaxi162Scf00406g00107, Peaxi162Scf00406g01116, Peaxi162Scf00407g00039, Peaxi162Scf00408g00840, Peaxi162Scf00411g00710, Peaxi162Scf00411g00817, Peaxi162Scf00413g00514, Peaxi162Scf00413g00815, Peaxi162Scf00420g00013, Peaxi162Scf00420g00140, Peaxi162Scf00420g00451, Peaxi162Scf00420g00637, Peaxi162Scf00420g00836, Peaxi162Scf00421g00112, Peaxi162Scf00421g00833, Peaxi162Scf00422g00916, Peaxi162Scf00423g00315, Peaxi162Scf00427g00052, Peaxi162Scf00428g00418, Peaxi162Scf00431g00618, Peaxi162Scf00434g00013, Peaxi162Scf00434g00730, Peaxi162Scf00443g00058, Peaxi162Scf00449g00019, Peaxi162Scf00450g00127,
Peaxi162Scf00450g00854, Peaxi162Scf00456t00005, Peaxi162Scf00461t00041, Peaxi162Scf00463g00019, Peaxi162Scf00468g00215, Peaxi162Scf00469g00224, Peaxi162Scf00469g00315, Peaxi162Scf00469g00530, Peaxi162Scf00500g00116, Peaxi162Scf00516g00619, Peaxi162Scf00517g00513, Peaxi162Scf00519g00424, Peaxi162Scf00530t00011, Peaxi162Scf00531g00334, Peaxi162Scf00535g00024, Peaxi162Scf00535g00026, Peaxi162Scf00535g00737, Peaxi162Scf00538g00130, Peaxi162Scf00538g00523, Peaxi162Scf00540g00014, Peaxi162Scf00540g00069, Peaxi162Scf00540g00126, Peaxi162Scf00544g00313, Peaxi162Scf00546t00021, Peaxi162Scf00546t00031,
Peaxi162Scf00553g00033, Peaxi162Scf00555g00028, Peaxi162Scf00568g00416, Peaxi162Scf00582g00818, Peaxi162Scf00585g00115, Peaxi162Scf00591g00718, Peaxi162Scf00603g00212, Peaxi162Scf00615g00019, Peaxi162Scf00616g00611, Peaxi162Scf00616g00612, Peaxi162Scf00618g00222, Peaxi162Scf00644g00042, Peaxi162Scf00648g00313, Peaxi162Scf00652g00418, Peaxi162Scf00654g00011, Peaxi162Scf00658g00422, Peaxi162Scf00658g00842, Peaxi162Scf00660t00011, Peaxi162Scf00665g00115, Peaxi162Scf00665g00211, Peaxi162Scf00691g00005, Peaxi162Scf00696g00026, Peaxi162Scf00700g00017, Peaxi162Scf00700g00133, Peaxi162Scf00700t00032,
Peaxi162Scf00703g00231, Peaxi162Scf00705g00018, Peaxi162Scf00706g00121, Peaxi162Scf00714g00430, Peaxi162Scf00735g00516, Peaxi162Scf00738g00003, Peaxi162Scf00739g00014, Peaxi162Scf00740g00513, Peaxi162Scf00741g00031, Peaxi162Scf00744g00354, Peaxi162Scf00745g00849, Peaxi162Scf00751g00024, Peaxi162Scf00751g00223, Peaxi162Scf00751g00224, Peaxi162Scf00755g00414, Peaxi162Scf00756g00043, Peaxi162Scf00757g00315, Peaxi162Scf00760g00213, Peaxi162Scf00776g00232, Peaxi162Scf00783g00122, Peaxi162Scf00788g00213, Peaxi162Scf00804g00008, Peaxi162Scf00805g00055, Peaxi162Scf00809g00417, Peaxi162Scf00814g00225,
Peaxi162Scf00815g00121, Peaxi162Scf00840g00114, Peaxi162Scf00855g00029, Peaxi162Scf00875g00037, Peaxi162Scf00882g00218, Peaxi162Scf00890g00011, Peaxi162Scf00895g00012, Peaxi162Scf00906g00227, Peaxi162Scf00916g00131, Peaxi162Scf00919g00044, Peaxi162Scf00919t00041, Peaxi162Scf00920g00012, Peaxi162Scf00928g00125, Peaxi162Scf00928g00130, Peaxi162Scf00931g00055, Peaxi162Scf00932g00010, Peaxi162Scf00933g00023, Peaxi162Scf00937g00119, Peaxi162Scf00941g00017, Peaxi162Scf00941g00044, Peaxi162Scf00975g10015, Peaxi162Scf00977g00312, Peaxi162Scf00984g00024, Peaxi162Scf00984g00119, Peaxi162Scf00984g10021,
Peaxi162Scf00985t00022, Peaxi162Scf00993g00024, Peaxi162Scf00998g00025, Peaxi162Scf00998g00137, Peaxi162Scf01029g00011, Peaxi162Scf01029g00016, Peaxi162Scf01035g00220, Peaxi162Scf01038g00113, Peaxi162Scf01039g10028, Peaxi162Scf01044g00226, Peaxi162Scf01049g00011, Peaxi162Scf01058g00160, Peaxi162Scf01073t00001, Peaxi162Scf01086g00142, Peaxi162Scf01086g00156, Peaxi162Scf01087g00121, Peaxi162Scf01113g00013, Peaxi162Scf01134g00003, Peaxi162Scf01143g00008, Peaxi162Scf01158g00018, Peaxi162Scf01162g00024, Peaxi162Scf01162g00034, Peaxi162Scf01164g10021, Peaxi162Scf01184g00135, Peaxi162Scf01192g00315,
Peaxi162Scf01211g00016, Peaxi162Scf01211g00143, Peaxi162Scf01216g00039, Peaxi162Scf01218g00013, Peaxi162Scf01238g00223, Peaxi162Scf01241g00012, Peaxi162Scf01248g00420, Peaxi162Scf01249g00017, Peaxi162Scf01269g00016, Peaxi162Scf01280g00024, Peaxi162Scf01343g10012, Peaxi162Scf01347t00001, Peaxi162Scf01365g00027, Peaxi162Scf01367g00003, Peaxi162Scf01378g00118, Peaxi162Scf01390g00031, Peaxi162Scf01433g00024, Peaxi162Scf01464g00025, Peaxi162Scf01503g00022, Peaxi162Scf01525g00001, Peaxi162Scf01560g00012, Peaxi162Scf01607g00114, Peaxi162Scf01615t00001, Peaxi162Scf01692g00003, Peaxi162Scf01751g00007,
Peaxi162Scf02148g00023, Peaxi162Scf03254g00008, Peaxi162Scf03254g00012, Peaxi162Scf03393g00003, Peaxi162Scf03393g00010, Peaxi162Scf03393g00017, Peaxi162Scf03393g00020, Peaxi162Scf03648g00019, Peaxi162Scf03917g00006, Peaxi162Scf03917g00007, Peaxi162Scf08173g00001, Peaxi162Scf39498g00008, Peaxi162Scf53700g00004, Peaxi162Scf68293g00001, Peaxi162Scf71732t00001

Regulon: Peaxi162Scf00298g00105 targets
